ADP-L-glycero-beta-D-manno-heptose biosynthesis in Amycolatopsis methanolica 239

Class: Nucleotide-sugar biosynthesis. Proteins placed by automatic annotation (unreviewed entries).

Sub-pathway: ADP-L-glycero-beta-D-manno-heptose from D-glycero-beta-D-manno-heptose 7-phosphate
Step 1 of 4: D-glycero-beta-D-manno-heptose-7-phosphate kinase (EC 2.7.1.167); D-glycero-beta-D-manno-heptose 1-phosphate adenylyltransferase (EC 2.7.7.70). Genes: hldE (AMETH_5618, A0A076N4I6)
  D-glycero-beta-D-manno-heptose 7-phosphate + ATP = D-glycero-beta-D-manno-heptose 1,7-bisphosphate + ADP + H(+) [RHEA:27473]
  D-glycero-beta-D-manno-heptose 1-phosphate + ATP + H(+) = ADP-D-glycero-beta-D-manno-heptose + diphosphate [RHEA:27465]
